Protoheme biosynthesis in Nereida ignava

Class: Porphyrin-containing compound metabolism. Proteins placed by automatic annotation (unreviewed entries).

Sub-pathway: protoheme from protoporphyrin-IX
Step 1 of 1: protoporphyrin ferrochelatase (EC 4.98.1.1); coproporphyrin ferrochelatase (EC 4.99.1.9). Genes: hemH (NIG5292_01166, A0A0U1NKU0)
  heme b + 2 H(+) = protoporphyrin IX + Fe(2+) [RHEA:22584]
  Fe-coproporphyrin III + 2 H(+) = coproporphyrin III + Fe(2+) [RHEA:49572]
